A KEGG organism pathway
Organism: Microbacterium paraoxydans (Prokaryotes > Bacteria > Actinomycetota > Microbacterium)
Derived from the reference map by orthology, which does not show that the pathway is active here.

Genes
* IZR02_04240: UvrD-helicase domain-containing protein [K03657; EC 5.6.2.4]
* IZR02_05635: ATP-dependent helicase [K03657; EC 5.6.2.4]
* IZR02_05650: ATP-dependent helicase [K03657; EC 5.6.2.4]
* IZR02_05200: exodeoxyribonuclease VII large subunit [K03601; EC 3.1.11.6]
* IZR02_05195: exodeoxyribonuclease VII small subunit [K03602; EC 3.1.11.6]
* IZR02_07795: single-stranded DNA-binding protein [K03111]
* IZR02_11035: single-stranded DNA-binding protein [K03111]
* IZR02_16445: single-stranded DNA-binding protein [K03111]
* dnaE (IZR02_10225): DNA polymerase III subunit alpha [K02337; EC 2.7.7.7]
* dnaN (IZR02_00010): DNA polymerase III subunit beta [K02338; EC 2.7.7.7]
* IZR02_12560: DNA polymerase III subunit gamma and tau [K02343; EC 2.7.7.7]
* IZR02_09565: DNA polymerase III subunit delta [K02340; EC 2.7.7.7]
* IZR02_12440: DNA polymerase III subunit delta' [K02341; EC 2.7.7.7]
* IZR02_01365: DNA polymerase III subunit epsilon [K02342; EC 2.7.7.7]
* IZR02_05240: 3'-5' exoribonuclease [K02342; EC 2.7.7.7]
* ligA (IZR02_07705): NAD-dependent DNA ligase LigA [K01972; EC 6.5.1.2]
* IZR02_11005: DNA adenine methylase [K06223; EC 2.1.1.72]

This pathway is Mismatch repair - Microbacterium paraoxydans.
KEGG pathway mpao03430
Class: Genetic Information Processing > Replication and repair
